CTP biosynthesis via de novo pathway in Paracandidimonas soli

Class: Pyrimidine metabolism. Proteins placed by automatic annotation (unreviewed entries).

Sub-pathway: UDP from UMP (UMPK route)
Step 1 of 1: UMP kinase (EC 2.7.4.22). Genes: pyrH (EV686_102498, A0A4R3VG23)
  UMP + ATP = UDP + ADP [RHEA:24400]

Sub-pathway: CTP from UDP
Step 2 of 2: CTP synthase (glutamine hydrolyzing) (EC 6.3.4.2). Genes: pyrG (EV686_1157, A0A4R3UPK2)
  UTP + L-glutamine + ATP + H2O = CTP + L-glutamate + ADP + phosphate + 2 H(+) [RHEA:26426]
  UTP + NH4(+) + ATP = CTP + ADP + phosphate + 2 H(+) [RHEA:16597]
  L-glutamine + H2O = L-glutamate + NH4(+) [RHEA:15889]
